Gluconeogenesis in Pseudarthrobacter psychrotolerans

Class: Carbohydrate biosynthesis. Proteins placed by automatic annotation (unreviewed entries).

Member: phosphoenolpyruvate carboxykinase (GTP) (EC 4.1.1.32). Genes: pckG (GU243_19840, A0A6P1NR65)
  oxaloacetate + GTP = phosphoenolpyruvate + GDP + CO2 [RHEA:10388]
Member: fructose-bisphosphatase (EC 3.1.3.11). Genes: glpX (GU243_24055, A0A6P1NPL7)
  beta-D-fructose 1,6-bisphosphate + H2O = beta-D-fructose 6-phosphate + phosphate [RHEA:11064]
Member: pyruvate, water dikinase (EC 2.7.9.2). Genes: ppsA (GU243_11105, A0A6P1NP64)
  pyruvate + ATP + H2O = phosphoenolpyruvate + AMP + phosphate + 2 H(+) [RHEA:11364]
Member: triose-phosphate isomerase (EC 5.3.1.1). Genes: GU243_05095 (A0A6P1NI51), tpiA (GU243_04280, A0A6P1NIB6), GU243_03915 (A0A6P1NJQ4)
  D-glyceraldehyde 3-phosphate = dihydroxyacetone phosphate [RHEA:18585]
